# Chuk
Organism: Mus musculus (translated from human by orthology)
Modification: phosphorylation

Substrates and sites (the sources may list a subunit or partner of the modifying enzyme):
Ambra1: Ser1044 [PhosphoSite, SIGNOR; PMID 30217973]
Atg16l1: Ser278 [PhosphoSite, REACH, Sparser; PMID 28082356]
Bad: Ser26 [SIGNOR; PMID 23332762]
Bbc3: Ser10 [PhosphoSite]
Ccnd1: Thr286 [BEL-Large-Corpus, HPRD, KEA, PhosphoSite, RLIMS-P, SIGNOR, Sparser, phosphoELM; PMID 10766840, 10910956, 16103118, 9832503, 15212693]; Thr286 [SIGNOR; PMID 16103118]
Cdkn1b: Ser12 [PhosphoSite]; Thr42 [PhosphoSite]; Ser175 [PhosphoSite]; Ser178 [PhosphoSite]; Thr183 [REACH, SIGNOR, Sparser; PMID 23602409]; Thr183 [PhosphoSite]
Cops5: Ser201 [PhosphoSite, SIGNOR; PMID 31950832]; Thr205 [PhosphoSite, SIGNOR; PMID 31950832]
Crebbp: Ser1383 [SIGNOR; PMID 17434128]; Ser1387 [SIGNOR; PMID 17434128]
Ctnnb1: Ser33 [HPRD, PhosphoSite, phosphoELM]; Ser37 [HPRD, PhosphoSite, phosphoELM]; Thr41 [HPRD, PhosphoSite, phosphoELM]; Ser45 [HPRD, PhosphoSite, phosphoELM]
Cyld: Ser414 [SIGNOR; PMID 24614225]; Ser414 [REACH, SIGNOR, Sparser; PMID 19481526, 20347313, 21480003, 24614225, 15870263]; Ser418 [SIGNOR; PMID 24614225]; Ser418 [SIGNOR; PMID 24614225]; Ser428 [SIGNOR; PMID 24614225]; Ser432 [SIGNOR; PMID 24614225]; Ser432 [SIGNOR; PMID 24614225]; Ser435 [SIGNOR; PMID 24614225]; Ser437 [SIGNOR; PMID 24614225]; Ser437 [SIGNOR; PMID 24614225]; Ser440 [SIGNOR; PMID 24614225]; Ser440 [SIGNOR; PMID 24614225]; Ser443 [SIGNOR; PMID 24614225]
Elavl1: Ser304 [PhosphoSite, REACH, SIGNOR, Sparser; PMID 27307117, 23115237]
Esr1: Ser122 [SIGNOR; PMID 15808510]; Ser122 [HPRD, PhosphoSite, SIGNOR, Sparser, phosphoELM; PMID 15808510]
Foxa2: Ser107 [SIGNOR; PMID 22196886]; Ser107 [PhosphoSite, REACH, SIGNOR, Sparser; PMID 22196886, 26655845]; Ser111 [SIGNOR; PMID 22196886]; Ser111 [PhosphoSite, REACH, SIGNOR, Sparser; PMID 22196886, 26655845]
Foxo3: Ser643 [SIGNOR; PMID 15084260]; Ser646 [NCI-PID, PhosphoSite, SIGNOR, Sparser, phosphoELM; PMID 15084260, 23691078, 19188143]
H3-3a; H3-3b: Ser11 [SIGNOR; PMID 12588998]
H3c1; H3c8; H3c10; H3c11: Ser11 [PhosphoSite]
H3c2; H3c3; H3c4; H3c6; H3c7; H3c13; H3c14; H3c15: Ser11 [PhosphoSite]
Ikbkb: Ser177 [SIGNOR; PMID 10022904]; Ser177 [BEL-Large-Corpus, HPRD, KEA, PhosphoSite, SIGNOR, phosphoELM; PMID 10022904, 10195894, 10779355, 9689078, 11460167]; Ser181 [SIGNOR; PMID 10022904]; Ser181 [HPRD, KEA, PhosphoSite, REACH, SIGNOR, phosphoELM; PMID 10022904, 10195894, 10779355, 9689078, 11460167, 24911653]; Ser672 [HPRD, PhosphoSite, phosphoELM]; Ser675 [HPRD, PhosphoSite, phosphoELM]; Ser682 [HPRD, PhosphoSite, phosphoELM]; Ser697 [HPRD, PhosphoSite, phosphoELM]
Ikbkg: Ser43 [SIGNOR; PMID 17977820]; Ser68 [SIGNOR; PMID 17977820]; Ser85 [REACH, SIGNOR; PMID 18201555, 17977820]; Ser369 [SIGNOR; PMID 12657630]
Irs1: Ser265 [HPRD, PhosphoSite, phosphoELM]; Ser302 [HPRD, PhosphoSite, phosphoELM]; Ser307 [PhosphoSite]; Ser307 [HPRD, PhosphoSite, phosphoELM]; Ser336 [HPRD, PhosphoSite, phosphoELM]; Ser340 [HPRD, PhosphoSite, phosphoELM]; Ser522 [HPRD, PhosphoSite, phosphoELM]; Ser526 [HPRD, PhosphoSite, phosphoELM]
Irs2: Ser301 [PhosphoSite, phosphoELM]; Ser303 [HPRD, PhosphoSite, phosphoELM]; Ser381 [HPRD, PhosphoSite, phosphoELM]; Ser385 [HPRD, PhosphoSite, phosphoELM]; Ser573 [HPRD, PhosphoSite, phosphoELM]
Map3k14: Thr561 [SIGNOR; PMID 20501937]; Thr561 [SIGNOR; PMID 20501937]; Ser809 [PhosphoSite]; Ser812 [PhosphoSite]; Ser815 [PhosphoSite]
Mecp2: Ser421 [RLIMS-P, SIGNOR; PMID 22848609]
Mtor: Ser1415 [PhosphoSite, RLIMS-P, SIGNOR, Sparser; PMID 24990947, 27027448, 34203293]; Ser1418 [PhosphoSite]
Myc: Ser67 [PhosphoSite, Sparser]; Ser71 [PhosphoSite, Sparser]
Ncoa3: Ser847 [SIGNOR; PMID 15383283, 22505454]; Ser847 [HPRD, KEA, PhosphoSite, SIGNOR, phosphoELM; PMID 15302935, 15383283, 16135815, 16964243, 18669648, 19413330, 19651622, 20068231, 15808510, 22505454]
Nfkb1: Ser924 [HPRD, KEA, PhosphoSite, REACH, SIGNOR, phosphoELM; PMID 10469655, 11158290, 11246025, 11297557]; Ser926 [SIGNOR; PMID 10469655, 11297557]; Ser930 [HPRD, KEA, PhosphoSite, phosphoELM; PMID 10469655, 11158290, 11976329, 12482991]; Ser930 [SIGNOR; PMID 10469655, 11297557]; Thr934 [HPRD, KEA; PMID 10469655]; Thr934 [SIGNOR; PMID 10469655]; Ser935 [HPRD, KEA, PhosphoSite, REACH, SIGNOR; PMID 10469655, 11246025, 11297557]; Ser935 [SIGNOR; PMID 10469655, 11297557]
Nfkb2: Ser99 [NCI-PID, PhosphoSite, REACH, Sparser; PMID 11239468, 11687592, 15140882, 26999213]; Ser108 [NCI-PID, PhosphoSite, REACH; PMID 11239468, 11687592, 15140882, 26999213]; Ser115 [NCI-PID, PhosphoSite, REACH; PMID 11239468, 11687592, 15140882, 26999213]; Ser123 [NCI-PID, PhosphoSite, REACH; PMID 11239468, 11687592, 15140882, 26999213]; Ser865 [SIGNOR; PMID 15084608]; Ser865 [NCI-PID, PhosphoSite, REACH, SIGNOR, Sparser; PMID 11239468, 11687592, 15084608, 15140882, 22388891, 26462035, 28829404, 29907126]; Ser869 [SIGNOR; PMID 15084608]; Ser871 [KEA, NCI-PID, PhosphoSite, REACH, RLIMS-P, SIGNOR, Sparser; PMID 15310758, 11239468, 11687592, 15084608, 15140882, 22388891, 26462035, 28829404]
Nfkbia: Ser32 [HPRD, KEA, PhosphoSite, REACH, RLIMS-P, SIGNOR, Sparser, dbPTM, phosphoELM; PMID 10398585, 10421793, 10723127, 12138192, 12403772, 16007147, 7796813, 8601309, 8657102, 9214631, 9721103, 10882136, 11858955, 11923072, 14751757, 15210742, 15939554, 18794072, 20484017, 21490922, 22953243, 23970940, 25133483, 26930276, 27682876, 28107677, 32457070, 33348917, 9244310, 9346241, 9509763, 9632633, 10329681]; Ser32 [PhosphoSite, SIGNOR; PMID 9346241]; Ser36 [BEL-Large-Corpus, HPRD, KEA, PhosphoSite, REACH, RLIMS-P, SIGNOR, Sparser, dbPTM, phosphoELM; PMID 10398585, 10421793, 10783893, 12138192, 12403772, 16007147, 7796813, 8601309, 8657102, 9721103, 10882136, 11858955, 11923072, 14751757, 20484017, 23970940, 32457070, 33348917, 9244310, 9346241, 9509763, 9632633, 9689078, 10329681]; Ser36 [PhosphoSite, SIGNOR; PMID 9346241]
Nfkbib: Ser19 [BEL-Large-Corpus, HPRD, KEA, PhosphoSite, REACH, phosphoELM; PMID 8657102, 9689078, 29695914]; Ser23 [HPRD, KEA, PhosphoSite, REACH, Sparser, phosphoELM; PMID 8657102, 9689078, 9278383, 29695914]
Npm1: Ser125 [REACH, SIGNOR, Sparser; PMID 24290756]
Pias1: Ser90 [HPRD, KEA, REACH, SIGNOR, Sparser; PMID 17540171, 18775672, 22991685, 23202365, 26157031, 27559144, 28330929, 30849179, 33557398]
Rela: Ser534 [HPRD, KEA, NCI-PID, PhosphoSite, REACH, RLIMS-P, SIGNOR, Sparser, phosphoELM; PMID 12842894, 10521409, 12767944, 15128824, 15485852, 15489227, 15849198, 11983155, 15611276, 16135789, 16382138, 16691505, 16888388, 18027203, 19110719, 19303015, 19609947, 20051109, 20363318, 20863851, 21569639, 22110409, 22155370, 22449071, 23343355, 23894194, 25341660, 26999213, 30553438, 30872589, 32958760, 34223559]; Ser534 [PhosphoSite, SIGNOR; PMID 10521409, 15489227, 15611276]; Ser538 [HPRD, KEA, NCI-PID, PhosphoSite, REACH, RLIMS-P, SIGNOR, Sparser, phosphoELM; PMID 12842894, 10521409, 12767944, 15128824, 15485852, 15489227, 15849198, 11983155, 15611276, 16135789, 16382138, 16691505, 16888388, 18027203, 19110719, 19303015, 19609947, 20051109, 20363318, 20863851, 21569639, 22110409, 22155370, 22449071, 23343355, 23894194, 25341660, 26999213, 30553438, 30872589, 32958760, 34223559]
Relb: Ser451 [PhosphoSite, Sparser; PMID 26999213]
Rorc: Ser376 [PhosphoSite]
Tax1bp1: Ser619 [PhosphoSite, REACH, SIGNOR, Sparser, dbPTM; PMID 21765415, 22435550]; Ser693 [PhosphoSite, REACH, SIGNOR, Sparser, dbPTM; PMID 21765415, 22435550]; Ser693 [SIGNOR; PMID 21765415]
Traf4: Ser426 [SIGNOR; PMID 22547678]; Ser426 [HPRD, PhosphoSite, REACH, RLIMS-P, SIGNOR, phosphoELM; PMID 22547678]